Chromatin organisation > DNA methylation > RNA-directed DNA methylation (RdDM) pathway
Eucalyptus grandis, MapMan bin assignment (PLAZA 5.0)

Identifier: 12.5.1
Parent bin: Chromatin organisation > DNA methylation
Child terms with annotated genes: Chromatin organisation > DNA methylation > RNA-directed DNA methylation (RdDM) pathway > methyl-DNA-binding factor (SUVH2/9) (2); Chromatin organisation > DNA methylation > RNA-directed DNA methylation (RdDM) pathway > RDR2-polymerase accessory protein (CLSY1/2) (1); Chromatin organisation > DNA methylation > RNA-directed DNA methylation (RdDM) pathway > de novo DNA methylase (DRM) (1); Chromatin organisation > DNA methylation > RNA-directed DNA methylation (RdDM) pathway > ribonuclease (RTL2) (1); Chromatin organisation > DNA methylation > RNA-directed DNA methylation (RdDM) pathway > siRNA-integrating factor (AGO) (4); Chromatin organisation > DNA methylation > RNA-directed DNA methylation (RdDM) pathway > DNA methylation accessory complex (DDR) (4); Chromatin organisation > DNA methylation > RNA-directed DNA methylation (RdDM) pathway > non-canonical RdDM pathway (6); Chromatin organisation > DNA methylation > RNA-directed DNA methylation (RdDM) pathway > downstream SUVH-DNAJ methylation reader complex (4); Chromatin organisation > DNA methylation > RNA-directed DNA methylation (RdDM) pathway > auxiliary factor (MORC) (5); Chromatin organisation > DNA methylation > RNA-directed DNA methylation (RdDM) pathway > stabilization factor (SGS3) (1); Chromatin organisation > DNA methylation > RNA-directed DNA methylation (RdDM) pathway > regulatory protein (IDN/IDP) (4); Chromatin organisation > DNA methylation > RNA-directed DNA methylation (RdDM) pathway > RNA polymerase-V auxiliary factor (KTF1/SPT5L) (1); Chromatin organisation > DNA methylation > RNA-directed DNA methylation (RdDM) pathway > RNA polymerase-IV/V auxiliary factor (RDM4) (1); Chromatin organisation > DNA methylation > RNA-directed DNA methylation (RdDM) pathway > RNA polymerase-IV-positioning factor (SHH) (3); Chromatin organisation > DNA methylation > RNA-directed DNA methylation (RdDM) pathway > endoribonuclease (DCL3) (1); Chromatin organisation > DNA methylation > RNA-directed DNA methylation (RdDM) pathway > ssRNA polymerase (RDR2) (1)

Chromatin organisation > DNA methylation > RNA-directed DNA methylation (RdDM) pathway > methyl-DNA-binding factor (SUVH2/9) (2):
- LOC104414410 (histone-lysine N-methyltransferase family member SUVH9)
- LOC104456069 (histone-lysine N-methyltransferase family member SUVH2)

Chromatin organisation > DNA methylation > RNA-directed DNA methylation (RdDM) pathway > RDR2-polymerase accessory protein (CLSY1/2) (1):
LOC104421037

Chromatin organisation > DNA methylation > RNA-directed DNA methylation (RdDM) pathway > de novo DNA methylase (DRM) (1):
LOC104422620

Chromatin organisation > DNA methylation > RNA-directed DNA methylation (RdDM) pathway > ribonuclease (RTL2) (1):
- LOC104448201 (ribonuclease 3-like protein 2)

Chromatin organisation > DNA methylation > RNA-directed DNA methylation (RdDM) pathway > siRNA-integrating factor (AGO) (4):
LOC104421414, LOC104424710, LOC104424711, LOC104433919

Chromatin organisation > DNA methylation > RNA-directed DNA methylation (RdDM) pathway > DNA methylation accessory complex (DDR) (4):
- LOC104456000 (protein DEFECTIVE IN MERISTEM SILENCING 3)
- LOC104414331 (protein DEFECTIVE IN MERISTEM SILENCING 3)
- LOC104453356 (protein CHROMATIN REMODELING 35)
- LOC104414770 (protein RDM1)

Chromatin organisation > DNA methylation > RNA-directed DNA methylation (RdDM) pathway > non-canonical RdDM pathway (6):
LOC104442832, LOC104442472, LOC104422741, LOC104440664, Eucgr.D00109, LOC104453378

Chromatin organisation > DNA methylation > RNA-directed DNA methylation (RdDM) pathway > downstream SUVH-DNAJ methylation reader complex (4):
- LOC104420962 (histone-lysine N-methyltransferase, H3 lysine-9 specific SUVH1)
- LOC104448024 (hypothetical protein)
- LOC104452917 (uncharacterized LOC104452917)
- LOC104454490 (histone-lysine N-methyltransferase, H3 lysine-9 specific SUVH1)

Chromatin organisation > DNA methylation > RNA-directed DNA methylation (RdDM) pathway > auxiliary factor (MORC) (5):
- Eucgr.B00250
- LOC104417925 (protein MICRORCHIDIA 6)
- LOC104419686 (protein MICRORCHIDIA 2)
- LOC104426135 (protein MICRORCHIDIA 7)
- LOC104435666 (protein MICRORCHIDIA 7)

Chromatin organisation > DNA methylation > RNA-directed DNA methylation (RdDM) pathway > stabilization factor (SGS3) (1):
LOC104415952

Chromatin organisation > DNA methylation > RNA-directed DNA methylation (RdDM) pathway > regulatory protein (IDN/IDP) (4):
LOC104432729, LOC104435324, LOC104450620, LOC104454300

Chromatin organisation > DNA methylation > RNA-directed DNA methylation (RdDM) pathway > RNA polymerase-V auxiliary factor (KTF1/SPT5L) (1):
LOC104421759

Chromatin organisation > DNA methylation > RNA-directed DNA methylation (RdDM) pathway > RNA polymerase-IV/V auxiliary factor (RDM4) (1):
- LOC104425186 (RNA-directed DNA methylation 4)

Chromatin organisation > DNA methylation > RNA-directed DNA methylation (RdDM) pathway > RNA polymerase-IV-positioning factor (SHH) (3):
LOC104437802 LOC104448497 LOC104449914

Chromatin organisation > DNA methylation > RNA-directed DNA methylation (RdDM) pathway > endoribonuclease (DCL3) (1):
LOC104437940

Chromatin organisation > DNA methylation > RNA-directed DNA methylation (RdDM) pathway > ssRNA polymerase (RDR2) (1):
LOC104426281
